Organism: Panicum hallii ("FIL2")

Inferred computationally, by protein orthology, from the curated rice pathway; names of forms and residue numbers follow that pathway's proteins.

Steps:

(1) ribose-phosphate diphosphokinase
ATP + R5P => AMP + PRPP
Takes place in: cytosol
Catalysed by: ribose phosphate diphosphokinase, ribose phosphate diphosphokinase activity (EC 2.7.6.1)
Where:
  R5P = D-ribofuranose 5-phosphate(2-)
  PRPP = 5-O-phosphonato-alpha-D-ribofuranosyl diphosphate(5-)
  ribose phosphate diphosphokinase = any of GQ55_5G175800, GQ55_4G082700, GQ55_1G022200, GQ55_1G363600

Participating genes (4): GQ55_1G022200, GQ55_1G363600, GQ55_4G082700, GQ55_5G175800

Pathway: PRPP biosynthesis I
Plant Reactome R-PHA-1119278

Part of: Nucleotide metabolism